Organism: Micromonospora avicenniae. Proteins placed by automatic annotation (unreviewed entries).

Sub-pathway: D-xylulose 5-phosphate from L-arabinose (bacterial route)
Step 1 of 3: L-arabinose isomerase (EC 5.3.1.4). Genes: araA (SAMN05444858_108189, A0A1N7A088)
  beta-L-arabinopyranose = L-ribulose [RHEA:14821]
Step 2 of 3: ribulokinase (EC 2.7.1.16). Genes: SAMN05444858_108195 (A0A1N7A0H6)
  L-ribulose + ATP = L-ribulose 5-phosphate + ADP + H(+) [RHEA:22072]

Pathway: L-arabinose degradation via L-ribulose (carbohydrate degradation) in Micromonospora avicenniae.
